A KEGG organism pathway
Organism: Methanothermococcus okinawensis (Prokaryotes > Archaea > Methanobacteriota > Methanothermococcus)
Genes are placed on KEGG's reference pathway by orthology. The organism may not use every step.

Interactions and regulation (reference wiring, genes placed by orthology):
* Metok_1419 [cheA] activates Metok_1412 [cheY] and Metok_1420 [cheB] by phosphorylation.
* Metok_1420 [cheB] activates and inhibits Metok_1416 [mcp]/Metok_1417 [mcp] by demethylation.
* Metok_1416 [mcp]/Metok_1417 [mcp] activates the complex of Metok_1421 [cheW] + Metok_1419 [cheA].
* Metok_1412 [cheY] dissociates from Metok_1413 [cheC]/Metok_1414 [cheC].
* Metok_1413 [cheC]/Metok_1414 [cheC] binds Metok_1418 [cheD].
* Metok_1418 [cheD] activates Metok_1416 [mcp]/Metok_1417 [mcp].
* Metok_1415 [cheR] activates and inhibits Metok_1416 [mcp]/Metok_1417 [mcp] by methylation.

Genes:
* Metok_1416: methyl-accepting chemotaxis sensory transducer [K03406]
* Metok_1417: methyl-accepting chemotaxis sensory transducer [K03406]
* Metok_1419: CheA signal transduction histidine kinase [K03407; EC 2.7.13.3]
* Metok_1421: CheW protein [K03408]
* Metok_1412: response regulator receiver protein [K03413]
* Metok_1413: CheC, inhibitor of MCP methylation [K03410]
* Metok_1414: CheC, inhibitor of MCP methylation [K03410]
* Metok_1420: response regulator receiver modulated CheB methylesterase [K03412; EC 3.1.1.61, 3.5.1.44]
* Metok_1418: CheD [K03411; EC 3.5.1.44]
* Metok_1415: MCP methyltransferase, CheR-type [K00575; EC 2.1.1.80]

This pathway is Bacterial chemotaxis - Methanothermococcus okinawensis.
KEGG pathway mok02030
Class: Cellular Processes > Cell motility
